Lysine biosynthesis in Bordetella parapertussis Bpp5
Subsystem of EMBL GEMs Bordetella parapertussis Bpp5, a genome-scale metabolic model of Bordetella parapertussis Bpp5. It holds 3 reactions and 2 genes.
The model file names no subsystems; reactions are grouped by the subsystem or pathway that their identifiers have in BiGG, VMH, KEGG or MetaCyc, so a group may be only a fragment of its pathway.

1. L-2,3,4,5-tetrahydrodipicolinate N2-acetyltransferase, EC 2.3.1.89
   Acetyl-CoA + H2O + 2,3,4,5-Tetrahydrodipicolinate -> CoA + N-Acetyl-L-2-amino-6-oxopimelate  (cytosol)
   Genes: YP_006894237.1

2. E N-acetyl-L,L-diaminopimelate aminotransferase, EC 2.6.1.-
   L-Glutamate + N-Acetyl-L-2-amino-6-oxopimelate <-> 2-Oxoglutarate + N6-Acetyl-LL-2,6-diaminoheptanedioate  (cytosol)
   Genes: YP_006898210.1

3. N-acetyl-L,L-diaminopimelate deacetylase, EC 3.5.1.47
   H2O + N6-Acetyl-LL-2,6-diaminoheptanedioate <-> LL-2,6-Diaminoheptanedioate + Acetate  (cytosol)